Organism: Psychrosphaera saromensis. Proteins placed by automatic annotation (unreviewed entries).

Sub-pathway: thiamine phosphate from 4-amino-2-methyl-5-diphosphomethylpyrimidine and 4-methyl-5-(2-phosphoethyl)-thiazole
Step 1 of 1: thiamine phosphate synthase (EC 2.5.1.3). Genes: thiE (BTO11_06210, A0A2S7UVL3)
  2-[(2R,5Z)-2-carboxy-4-methylthiazol-5(2H)-ylidene]ethyl phosphate + 4-amino-2-methyl-5-(diphosphooxymethyl)pyrimidine + 2 H(+) = thiamine phosphate + CO2 + diphosphate [RHEA:47844]
  4-methyl-5-(2-phosphooxyethyl)-thiazole + 4-amino-2-methyl-5-(diphosphooxymethyl)pyrimidine + H(+) = thiamine phosphate + diphosphate [RHEA:22328]
  2-(2-carboxy-4-methylthiazol-5-yl)ethyl phosphate + 4-amino-2-methyl-5-(diphosphooxymethyl)pyrimidine + 2 H(+) = thiamine phosphate + CO2 + diphosphate [RHEA:47848]

Sub-pathway: thiamine diphosphate from thiamine phosphate
Step 1 of 1: thiamine-phosphate kinase (EC 2.7.4.16). Genes: thiL (BTO11_09370, A0A2S7UV37)
  thiamine phosphate + ATP = thiamine diphosphate + ADP [RHEA:15913]

Not placed at a step:
Member: tRNA uracil 4-sulfurtransferase (EC 2.8.1.4). Genes: thiI (BTO11_15405, A0A2S7V059)
  [ThiI sulfur-carrier protein]-S-sulfanyl-L-cysteine + a uridine in tRNA + 2 reduced [2Fe-2S]-[ferredoxin] + ATP + H(+) = [ThiI sulfur-carrier protein]-L-cysteine + a 4-thiouridine in tRNA + 2 oxidized [2Fe-2S]-[ferredoxin] + AMP + diphosphate [RHEA:24176]
  [ThiS sulfur-carrier protein]-C-terminal Gly-Gly-AMP + S-sulfanyl-L-cysteinyl-[cysteine desulfurase] + AH2 = [ThiS sulfur-carrier protein]-C-terminal-Gly-aminoethanethioate + L-cysteinyl-[cysteine desulfurase] + A + AMP + 2 H(+) [RHEA:43340]
Member: phosphomethylpyrimidine synthase (EC 4.1.99.17). Genes: thiC (BTO11_06230, A0A2S7UUA1)
  5-amino-1-(5-phospho-beta-D-ribosyl)imidazole + S-adenosyl-L-methionine = 4-amino-2-methyl-5-(phosphooxymethyl)pyrimidine + CO + 5'-deoxyadenosine + formate + L-methionine + 3 H(+) [RHEA:24840]
Member: thiazole synthase (EC 2.8.1.10). Genes: thiG (BTO11_06215, A0A2S7UUW3)
  [ThiS sulfur-carrier protein]-C-terminal-Gly-aminoethanethioate + 2-iminoacetate + 1-deoxy-D-xylulose 5-phosphate = [ThiS sulfur-carrier protein]-C-terminal Gly-Gly + 2-[(2R,5Z)-2-carboxy-4-methylthiazol-5(2H)-ylidene]ethyl phosphate + 2 H2O + H(+) [RHEA:26297]

Pathway: thiamine diphosphate biosynthesis (cofactor biosynthesis) in Psychrosphaera saromensis.
